Glycerolipid metabolism in Photobacterium marinum AK15
Subsystem of EMBL GEMs Photobacterium marinum AK15, a genome-scale metabolic model of Photobacterium marinum AK15. It holds 3 reactions and 5 genes.
The model file names no subsystems; reactions are grouped by the subsystem or pathway that their identifiers have in BiGG, VMH, KEGG or MetaCyc, so a group may be only a fragment of its pathway.

1. Alcohol dehydrogenase  glycerol  NADP, EC 1.1.1.72
   D-Glyceraldehyde + H+ + Nicotinamide adenine dinucleotide phosphate - reduced => Glycerol + Nicotinamide adenine dinucleotide phosphate  (cytosol)
   Genes: WP_007463632.1 or WP_007464889.1

2. Dihydroxyacetone kinase, EC 2.7.1.29
   ATP + Dihydroxyacetone => ADP + Dihydroxyacetone phosphate + H+  (cytosol)
   Genes: WP_007466777.1

3. D-Glyceraldehyde dehydrogenase, EC 1.2.1.3
   D-Glyceraldehyde + H2O + Nicotinamide adenine dinucleotide => (R)-Glycerate + 2 H+ + Nicotinamide adenine dinucleotide - reduced  (cytosol)
   Genes: WP_007468287.1 or WP_007470345.1